One subsystem of Path2Models BMID000000141997, a genome-scale metabolic model of Cryptococcus neoformans var. neoformans serotype D (strain B-3501A): 27 reactions and 29 genes.
The model assigns no subsystems; reactions are grouped by the KEGG pathway of their KEGG reaction, so a group may be only a fragment of its pathway. Arrows are two-way because the pipeline did not curate directions.

1. alpha-D-Glucose 6-phosphate ketol-isomerase, EC 5.3.1.9
   beta-D-fructofuranose 6-phosphate(2-) <-> alpha-D-glucose 6-phosphate(2-)  (intracellular)
   Genes: CNBB1690

2. alpha-D-Glucose 1-phosphate 1,6-phosphomutase, EC 5.4.2.10, 5.4.2.2, 5.4.2.5, 5.4.2.6, 5.4.2.8
   alpha-D-glucose 6-phosphate(2-) <-> alpha-D-glucose 1-phosphate(2-)  (intracellular)
   Genes: CNBN0410

3. UTP:alpha-D-glucose-1-phosphate uridylyltransferase, EC 2.7.7.9
   H(+) + diphosphate(3-) + UDP-D-glucose(2-) <-> H(+) + UTP (3-) + alpha-D-glucose 1-phosphate(2-)  (intracellular)
   Genes: CNBC3510

4. 1,4-alpha-D-Glucan:orthophosphate alpha-D-glucosyltransferase, EC 2.4.1.1
   linear maltodextrin + alpha-D-glucose 1-phosphate(2-) <-> starch + phosphate  (intracellular)
   Genes: CNBF1270

5. Dextrin 6-alpha-D-glucanohydrolase, EC 3.2.1.33
   linear maltodextrin + alpha-D-glucose <-> starch + H2O  (intracellular)
   Genes: CNBJ0440

6. 1,4-alpha-D-Glucan:1,4-alpha-D-glucan 6-alpha-D-(1,4-alpha-D-glucano)-transferase, EC 2.4.1.18
   linear maltodextrin <-> starch  (intracellular)
   Genes: CNBA3620

7. 1,4-alpha-D-Glucan glucanohydrolase, EC 3.2.1.1
   starch <-> starch + H2O  (intracellular)
   Genes: CNBE3490 or CNBG0500 or CNBK0740

8. 1,4-alpha-D-Glucan glucohydrolase, EC 3.2.1.10, 3.2.1.3
   starch + H2O <-> starch + alpha-D-glucose  (intracellular)
   Genes: CNBE2650

9. ATP:alpha-D-glucose 6-phosphotransferase, EC 2.7.1.1, 2.7.1.2
   H(+) + alpha-D-glucose 6-phosphate(2-) + ADP <-> ATP + alpha-D-glucose  (intracellular)
   Genes: CNBB3020 or CNBL1350

10. sucrose alpha-glucohydrolase, EC 3.2.1.20, 3.2.1.21, 3.2.1.22, 3.2.1.26, 3.2.1.48
   sucrose + H2O <-> beta-D-fructofuranose + alpha-D-glucose  (intracellular)
   Genes: CNBF4070 or CNBL1260 or CNBK3370

11. D-Glucoside glucohydrolase, EC 3.2.1.21
   H2O + D-glucoside <-> a primary alcohol + alpha-D-glucose  (intracellular)
   Genes: CNBC4720 or CNBE5170 or CNBL0350

12. maltose glucohydrolase, EC 3.2.1.20
   maltose + H2O <-> 2 alpha-D-glucose  (intracellular)
   Genes: CNBF4070 or CNBL1260 or CNBJ0440

13. 1,4-alpha-D-Glucan glucohydrolase, EC 3.2.1.58
   H2O + 1,3-beta-D-Glucan <-> 1,3-beta-D-Glucan + alpha-D-glucose  (intracellular)
   Genes: CNBE3160 or CNBI2000

14. UDP-glucose:glycogen 4-alpha-D-glucosyltransferase, EC 2.4.1.34
   UDP + 1,3-beta-D-Glucan <-> 1,3-beta-D-Glucan + UDP-D-glucose(2-)  (intracellular)
   Genes: CNBN2360

15. UDP-glucose:NAD+ 6-oxidoreductase, EC 1.1.1.22
   H2O + UDP-D-glucose(2-) + 2 NAD(+) <-> 3 H(+) + 2 NADH(2-) + UDP-alpha-D-glucuronate(3-)  (intracellular)
   Genes: CNBI0390

16. UDP-D-glucuronate carboxy-lyase (UDP-D-xylose-forming), EC 4.1.1.35
   H(+) + UDP-alpha-D-glucuronate(3-) <-> CO(2) + UDP-alpha-D-xylose  (intracellular)
   Genes: CNBG2210

17. UDPglucose:D-glucose-6-phosphate 1-alpha-D-glucosyltransferase, EC 2.4.1.15
   H(+) + UDP + alpha,alpha-trehalose 6-phosphate(2-) <-> alpha-D-glucose 6-phosphate(2-) + UDP-D-glucose(2-)  (intracellular)
   Genes: CNBB3070 or CNBI3400

18. Sucrose 6-phosphate fructohydrolase, EC 3.2.1.26, 3.2.1.-
   H2O + Sucrose 6-phosphate <-> beta-D-fructofuranose + alpha-D-glucose 6-phosphate(2-)  (intracellular)
   Genes: CNBK3370

19. alpha-D-Glucose 6-phosphate phosphohydrolase, EC 3.1.3.9
   H2O + alpha-D-glucose 6-phosphate(2-) <-> phosphate + alpha-D-glucose  (intracellular)
   Genes: CNBB3020 or CNBL1350

20. ATP:D-fructose 6-phosphotransferase, EC 2.7.1.1, 2.7.1.4
   H(+) + ADP + beta-D-fructofuranose 6-phosphate(2-) <-> beta-D-fructofuranose + ATP  (intracellular)
   Genes: CNBB3020 or CNBL1350

21. UDP-glucose:glycogen 4-alpha-D-glucosyltransferase, EC 2.4.1.11
   UDP + linear maltodextrin <-> UDP-D-glucose(2-) + linear maltodextrin  (intracellular)
   Genes: CNBJ2910

22. 1,4-alpha-D-Glucan:1,4-alpha-D-glucan 4-alpha-D-glycosyltransferase, EC 2.4.1.25
   maltose <-> D-glucopyranose + linear maltodextrin  (intracellular)
   Genes: CNBJ0440 or CNBF4070 or CNBL1260

23. alpha,alpha-trehalose glucohydrolase, EC 3.2.1.28
   alpha,alpha-trehalose + H2O <-> 2 D-glucopyranose  (intracellular)
   Genes: CNBB2890 or CNBG4090

24. Trehalose-6-phosphate phosphohydrolase, EC 3.1.3.12
   H2O + alpha,alpha-trehalose 6-phosphate(2-) <-> alpha,alpha-trehalose + phosphate  (intracellular)
   Genes: CNBB3070

25. 1,4-beta-D-Glucan glucohydrolase, EC 3.2.1.21
   H2O + Cellulose <-> beta-D-glucose + Cellulose  (intracellular)
   Genes: CNBC4720 or CNBE5170 or CNBL0350

26. cellobiose glucohydrolase, EC 3.2.1.21
   H2O + cellobiose <-> 2 beta-D-glucose  (intracellular)
   Genes: CNBC4720 or CNBE5170 or CNBL0350

27. 1,4-(1,3;1,4)-beta-D-Glucan 4-glucanohydrolase, EC 3.2.1.4, 3.2.1.91
   H2O + Cellulose <-> cellobiose + Cellulose  (intracellular)
   Genes: CNBL0740

Genes: CNBB1690, CNBN0410, CNBB3020, CNBL1350, CNBC3510, CNBI0390, CNBC4720, CNBE5170, CNBL0350, CNBK3370, CNBF4070, CNBL1260, CNBL0740, CNBG2210, CNBN2360, CNBB3070, CNBI3400, CNBJ2910, CNBJ0440, CNBA3620, CNBB2890, CNBG4090, CNBE3490, CNBG0500, CNBK0740, CNBE2650, CNBF1270, CNBE3160, CNBI2000

Subsystem: Starch and sucrose metabolism